Regulon: L484_002530 targets
Species: Morus notabilis
Database: PlantRegMap
Method: promoter scan with the factor's binding motif, no further support

Genes with the motif in their promoter (1352):
Aquaporin, Chalcone, Cyanogenic, E3, L484_000057, L484_000076, L484_000085, L484_000118, L484_000131, L484_000146, L484_000182, L484_000192, L484_000195, L484_000199, L484_000210, L484_000231, L484_000233, L484_000312, L484_000341, L484_000397, L484_000405, L484_000409, L484_000433, L484_000443, L484_000447,
L484_000459, L484_000485, L484_000498, L484_000514, L484_000526, L484_000541, L484_000548, L484_000551, L484_000555, L484_000581, L484_000608, L484_000609, L484_000617, L484_000622, L484_000670, L484_000692, L484_000710, L484_000718, L484_000719, L484_000736, L484_000738, L484_000744, L484_000769, L484_000788, L484_000809,
L484_000810, L484_000819, L484_000820, L484_000825, L484_000830, L484_000877, L484_000893, L484_000918, L484_000923, L484_000940, L484_000987, L484_001013, L484_001030, L484_001077, L484_001106, L484_001128, L484_001156, L484_001182, L484_001183, L484_001199, L484_001212, L484_001283, L484_001298, L484_001389, L484_001444,
L484_001452, L484_001459, L484_001466, L484_001467, L484_001468, L484_001476, L484_001486, L484_001487, L484_001499, L484_001500, L484_001506, L484_001507, L484_001509, L484_001538, L484_001588, L484_001609, L484_001611, L484_001612, L484_001621, L484_001622, L484_001623, L484_001648, L484_001669, L484_001686, L484_001702,
L484_001704, L484_001709, L484_001733, L484_001777, L484_001808, L484_001811, L484_001820, L484_001845, L484_001885, L484_001905, L484_001926, L484_001967, L484_001983, L484_001988, L484_001994, L484_001995, L484_002008, L484_002063, L484_002108, L484_002145, L484_002170, L484_002173, L484_002184, L484_002188, L484_002241,
L484_002258, L484_002301, L484_002302, L484_002310, L484_002312, L484_002366, L484_002367, L484_002371, L484_002376, L484_002386, L484_002415, L484_002433, L484_002446, L484_002447, L484_002471, L484_002500, L484_002507, L484_002518, L484_002531, L484_002540, L484_002550, L484_002568, L484_002636, L484_002642, L484_002657,
L484_002672, L484_002683, L484_002689, L484_002710, L484_002716, L484_002723, L484_002762, L484_002771, L484_002835, L484_002866, L484_002960, L484_002963, L484_002964, L484_002968, L484_002969, L484_002980, L484_003015, L484_003028, L484_003031, L484_003051, L484_003064, L484_003084, L484_003087, L484_003132, L484_003171,
L484_003179, L484_003394, L484_003402, L484_003410, L484_003428, L484_003429, L484_003432, L484_003483, L484_003509, L484_003515, L484_003540, L484_003546, L484_003550, L484_003579, L484_003589, L484_003617, L484_003625, L484_003626, L484_003634, L484_003635, L484_003648, L484_003674, L484_003772, L484_003775, L484_003807,
L484_003809, L484_003823, L484_003828, L484_003841, L484_003848, L484_003853, L484_003885, L484_003890, L484_003893, L484_003903, L484_003912, L484_003922, L484_003944, L484_003981, L484_003983, L484_003994, L484_004036, L484_004089, L484_004117, L484_004119, L484_004171, L484_004175, L484_004185, L484_004201, L484_004205,
L484_004233, L484_004249, L484_004262, L484_004288, L484_004289, L484_004292, L484_004349, L484_004351, L484_004355, L484_004368, L484_004373, L484_004388, L484_004409, L484_004445, L484_004453, L484_004488, L484_004489, L484_004493, L484_004503, L484_004522, L484_004535, L484_004588, L484_004598, L484_004608, L484_004644,
L484_004648, L484_004716, L484_004737, L484_004747, L484_004755, L484_004759, L484_004869, L484_004923, L484_004941, L484_005000, L484_005043, L484_005046, L484_005051, L484_005060, L484_005133, L484_005134, L484_005141, L484_005154, L484_005185, L484_005186, L484_005208, L484_005215, L484_005217, L484_005218, L484_005226,
L484_005245, L484_005292, L484_005353, L484_005354, L484_005369, L484_005374, L484_005404, L484_005443, L484_005447, L484_005470, L484_005479, L484_005531, L484_005572, L484_005575, L484_005651, L484_005688, L484_005707, L484_005720, L484_005725, L484_005732, L484_005734, L484_005739, L484_005756, L484_005786, L484_005833,
L484_005837, L484_005857, L484_005906, L484_005933, L484_005935, L484_005942, L484_005996, L484_006004, L484_006018, L484_006074, L484_006190, L484_006193, L484_006240, L484_006278, L484_006292, L484_006300, L484_006341, L484_006342, L484_006353, L484_006356, L484_006385, L484_006404, L484_006446, L484_006471, L484_006485,
L484_006490, L484_006541, L484_006584, L484_006592, L484_006604, L484_006605, L484_006645, L484_006646, L484_006685, L484_006814, L484_006906, L484_006908, L484_006922, L484_006930, L484_006934, L484_006949, L484_006962, L484_006963, L484_006994, L484_006998, L484_007018, L484_007029, L484_007056, L484_007057, L484_007073,
L484_007087, L484_007096, L484_007118, L484_007121, L484_007126, L484_007128, L484_007139, L484_007140, L484_007157, L484_007173, L484_007189, L484_007192, L484_007193, L484_007206, L484_007219, L484_007221, L484_007228, L484_007229, L484_007231, L484_007258, L484_007262, L484_007285, L484_007295, L484_007298, L484_007315,
L484_007394, L484_007411, L484_007430, L484_007435, L484_007437, L484_007474, L484_007476, L484_007488, L484_007504, L484_007509, L484_007564, L484_007576, L484_007582, L484_007599, L484_007605, L484_007610, L484_007663, L484_007674, L484_007684, L484_007694, L484_007707, L484_007873, L484_007874, L484_007882, L484_007905,
L484_007933, L484_007965, L484_008025, L484_008033, L484_008069, L484_008109, L484_008114, L484_008115, L484_008127, L484_008149, L484_008165, L484_008179, L484_008206, L484_008213, L484_008236, L484_008256, L484_008269, L484_008302, L484_008355, L484_008375, L484_008387, L484_008400, L484_008402, L484_008408, L484_008459,
L484_008462, L484_008492, L484_008504, L484_008510, L484_008528, L484_008544, L484_008570, L484_008620, L484_008651, L484_008668, L484_008669, L484_008678, L484_008704, L484_008705, L484_008764, L484_008811, L484_008841, L484_008881, L484_008898, L484_008913, L484_008917, L484_009014, L484_009019, L484_009027, L484_009065,
L484_009151, L484_009170, L484_009174, L484_009182, L484_009185, L484_009188, L484_009214, L484_009225, L484_009260, L484_009272, L484_009291, L484_009313, L484_009315, L484_009336, L484_009337, L484_009366, L484_009368, L484_009407, L484_009413, L484_009417, L484_009421, L484_009469, L484_009498, L484_009509, L484_009516,
L484_009588, L484_009635, L484_009644, L484_009787, L484_009802, L484_009868, L484_009888, L484_009961, L484_010011, L484_010063, L484_010092, L484_010145, L484_010181, L484_010246, L484_010252, L484_010285, L484_010286, L484_010295, L484_010313, L484_010318, L484_010320, L484_010344, L484_010389, L484_010400, L484_010427,
L484_010438, L484_010440, L484_010482, L484_010483, L484_010560, L484_010564, L484_010589, L484_010600, L484_010616, L484_010617, L484_010631, L484_010644, L484_010671, L484_010673, L484_010724, L484_010732, L484_010745, L484_010763, L484_010765, L484_010781, L484_010784, L484_010821, L484_010846, L484_010852, L484_010879,
L484_010904, L484_010954, L484_010974, L484_010978, L484_011022, L484_011032, L484_011035, L484_011039, L484_011092, L484_011093, L484_011098, L484_011103, L484_011105, L484_011123, L484_011134, L484_011148, L484_011149, L484_011161, L484_011166, L484_011167, L484_011172, L484_011221, L484_011243, L484_011270, L484_011293,
L484_011311, L484_011317, L484_011330, L484_011361, L484_011362, L484_011442, L484_011451, L484_011463, L484_011470, L484_011481, L484_011494, L484_011504, L484_011506, L484_011513, L484_011530, L484_011563, L484_011564, L484_011570, L484_011638, L484_011660, L484_011667, L484_011687, L484_011697, L484_011722, L484_011723,
L484_011728, L484_011734, L484_011735, L484_011778, L484_011844, L484_011859, L484_011892, L484_011906, L484_011909, L484_011910, L484_011915, L484_011933, L484_011951, L484_011957, L484_011990, L484_011999, L484_012015, L484_012018, L484_012024, L484_012025, L484_012028, L484_012032, L484_012061, L484_012131, L484_012150,
L484_012162, L484_012187, L484_012248, L484_012270, L484_012285, L484_012342, L484_012346, L484_012371, L484_012372, L484_012379, L484_012382, L484_012419, L484_012428, L484_012450, L484_012463, L484_012468, L484_012502, L484_012529, L484_012565, L484_012609, L484_012628, L484_012683, L484_012687, L484_012702, L484_012747,
L484_012759, L484_012840, L484_012841, L484_012865, L484_012875, L484_012890, L484_012899, L484_012902, L484_012911, L484_012916, L484_012925, L484_012981, L484_012987, L484_013005, L484_013025, L484_013045, L484_013046, L484_013057, L484_013075, L484_013094, L484_013130, L484_013139, L484_013169, L484_013172, L484_013232,
L484_013262, L484_013333, L484_013359, L484_013363, L484_013367, L484_013369, L484_013393, L484_013435, L484_013465, L484_013466, L484_013467, L484_013489, L484_013510, L484_013530, L484_013564, L484_013565, L484_013588, L484_013658, L484_013676, L484_013681, L484_013705, L484_013839, L484_013853, L484_013879, L484_013894,
L484_013908, L484_014013, L484_014015, L484_014049, L484_014053, L484_014058, L484_014076, L484_014084, L484_014096, L484_014100, L484_014105, L484_014124, L484_014145, L484_014149, L484_014158, L484_014207, L484_014250, L484_014260, L484_014269, L484_014323, L484_014356, L484_014376, L484_014377, L484_014416, L484_014444,
L484_014447, L484_014458, L484_014467, L484_014472, L484_014563, L484_014591, L484_014604, L484_014609, L484_014610, L484_014647, L484_014650, L484_014655, L484_014664, L484_014696, L484_014775, L484_014782, L484_014792, L484_014806, L484_014807, L484_014816, L484_014828, L484_014846, L484_014880, L484_014891, L484_014898,
L484_014916, L484_014932, L484_014973, L484_014982, L484_015003, L484_015004, L484_015061, L484_015068, L484_015076, L484_015079, L484_015165, L484_015176, L484_015182, L484_015218, L484_015256, L484_015262, L484_015267, L484_015271, L484_015272, L484_015283, L484_015341, L484_015373, L484_015420, L484_015424, L484_015435,
L484_015489, L484_015496, L484_015515, L484_015555, L484_015610, L484_015621, L484_015653, L484_015686, L484_015698, L484_015713, L484_015723, L484_015739, L484_015748, L484_015785, L484_015792, L484_015804, L484_015824, L484_015826, L484_015828, L484_015833, L484_015835, L484_015865, L484_015868, L484_015870, L484_015878,
L484_015894, L484_015926, L484_015958, L484_015966, L484_015974, L484_015978, L484_015979, L484_015981, L484_015987, L484_016041, L484_016053, L484_016069, L484_016070, L484_016078, L484_016090, L484_016140, L484_016165, L484_016203, L484_016210, L484_016293, L484_016311, L484_016394, L484_016419, L484_016441, L484_016454,
L484_016455, L484_016460, L484_016467, L484_016477, L484_016525, L484_016527, L484_016535, L484_016554, L484_016565, L484_016578, L484_016590, L484_016604, L484_016605, L484_016617, L484_016618, L484_016704, L484_016727, L484_016794, L484_016836, L484_016837, L484_016843, L484_016847, L484_016862, L484_016872, L484_016873,
L484_016880, L484_016898, L484_016905, L484_016906, L484_016911, L484_016922, L484_016955, L484_016958, L484_016995, L484_017007, L484_017023, L484_017030, L484_017050, L484_017062, L484_017070, L484_017071, L484_017080, L484_017081, L484_017102, L484_017131, L484_017135, L484_017146, L484_017156, L484_017204, L484_017209,
L484_017217, L484_017230, L484_017256, L484_017269, L484_017302, L484_017389, L484_017396, L484_017475, L484_017480, L484_017485, L484_017518, L484_017588, L484_017606, L484_017611, L484_017618, L484_017651, L484_017721, L484_017756, L484_017758, L484_017763, L484_017767, L484_017787, L484_017789, L484_017810, L484_017835,
L484_017841, L484_017860, L484_017877, L484_017902, L484_017926, L484_017928, L484_017948, L484_017952, L484_017961, L484_017962, L484_017969, L484_017978, L484_018004, L484_018006, L484_018088, L484_018103, L484_018114, L484_018122, L484_018147, L484_018163, L484_018219, L484_018266, L484_018277, L484_018283, L484_018343,
L484_018370, L484_018393, L484_018396, L484_018397, L484_018398, L484_018447, L484_018453, L484_018480, L484_018486, L484_018498, L484_018516, L484_018528, L484_018539, L484_018578, L484_018585, L484_018670, L484_018693, L484_018694, L484_018708, L484_018738, L484_018755, L484_018764, L484_018840, L484_018844, L484_018852,
L484_018863, L484_018869, L484_018930, L484_018980, L484_019042, L484_019244, L484_019245, L484_019250, L484_019297, L484_019305, L484_019396, L484_019447, L484_019489, L484_019507, L484_019526, L484_019527, L484_019574, L484_019586, L484_019613, L484_019630, L484_019646, L484_019649, L484_019653, L484_019676, L484_019688,
L484_019737, L484_019768, L484_019778, L484_019793, L484_019807, L484_019827, L484_019854, L484_019869, L484_019876, L484_019907, L484_019934, L484_019946, L484_019956, L484_019992, L484_020006, L484_020009, L484_020050, L484_020184, L484_020219, L484_020223, L484_020232, L484_020235, L484_020293, L484_020305, L484_020329,
L484_020347, L484_020369, L484_020395, L484_020412, L484_020430, L484_020438, L484_020453, L484_020530, L484_020533, L484_020600, L484_020659, L484_020673, L484_020738, L484_020812, L484_020824, L484_020836, L484_020869, L484_020905, L484_020933, L484_020935, L484_020941, L484_020957, L484_020983, L484_021055, L484_021068,
L484_021069, L484_021142, L484_021165, L484_021219, L484_021220, L484_021242, L484_021249, L484_021254, L484_021292, L484_021298, L484_021348, L484_021420, L484_021428, L484_021436, L484_021462, L484_021525, L484_021533, L484_021535, L484_021545, L484_021569, L484_021570, L484_021583, L484_021589, L484_021590, L484_021628,
L484_021682, L484_021699, L484_021708, L484_021752, L484_021802, L484_021807, L484_021809, L484_021814, L484_021861, L484_021884, L484_021915, L484_021959, L484_021966, L484_021968, L484_022004, L484_022023, L484_022073, L484_022100, L484_022136, L484_022160, L484_022180, L484_022247, L484_022254, L484_022279, L484_022297,
L484_022319, L484_022322, L484_022323, L484_022324, L484_022364, L484_022446, L484_022449, L484_022453, L484_022465, L484_022468, L484_022471, L484_022495, L484_022518, L484_022531, L484_022548, L484_022575, L484_022585, L484_022588, L484_022596, L484_022599, L484_022601, L484_022606, L484_022621, L484_022622, L484_022641,
L484_022668, L484_022699, L484_022700, L484_022732, L484_022750, L484_022753, L484_022823, L484_022828, L484_022829, L484_022877, L484_022878, L484_022914, L484_022971, L484_022983, L484_022984, L484_023014, L484_023034, L484_023081, L484_023090, L484_023103, L484_023106, L484_023143, L484_023186, L484_023203, L484_023206,
L484_023227, L484_023270, L484_023292, L484_023309, L484_023340, L484_023359, L484_023385, L484_023455, L484_023456, L484_023485, L484_023500, L484_023505, L484_023519, L484_023578, L484_023591, L484_023606, L484_023609, L484_023624, L484_023628, L484_023649, L484_023697, L484_023710, L484_023718, L484_023758, L484_023760,
L484_023781, L484_023784, L484_023803, L484_023868, L484_023903, L484_023925, L484_023988, L484_023996, L484_024037, L484_024044, L484_024051, L484_024086, L484_024102, L484_024139, L484_024143, L484_024145, L484_024150, L484_024155, L484_024176, L484_024237, L484_024298, L484_024320, L484_024326, L484_024381, L484_024390,
L484_024405, L484_024412, L484_024422, L484_024424, L484_024439, L484_024452, L484_024483, L484_024484, L484_024487, L484_024539, L484_024563, L484_024574, L484_024611, L484_024616, L484_024623, L484_024624, L484_024628, L484_024629, L484_024630, L484_024673, L484_024681, L484_024800, L484_024808, L484_024810, L484_024827,
L484_024828, L484_024894, L484_024905, L484_024914, L484_024945, L484_024947, L484_025013, L484_025019, L484_025022, L484_025030, L484_025080, L484_025082, L484_025087, L484_025144, L484_025152, L484_025174, L484_025175, L484_025189, L484_025229, L484_025283, L484_025304, L484_025347, L484_025357, L484_025425, L484_025452,
L484_025481, L484_025514, L484_025529, L484_025555, L484_025580, L484_025623, L484_025624, L484_025629, L484_025650, L484_025663, L484_025671, L484_025688, L484_025694, L484_025717, L484_025724, L484_025771, L484_025775, L484_025817, L484_025820, L484_025846, L484_025853, L484_025876, L484_025887, L484_025893, L484_025924,
L484_025966, L484_026018, L484_026026, L484_026060, L484_026085, L484_026117, L484_026133, L484_026161, L484_026171, L484_026201, L484_026206, L484_026224, L484_026238, L484_026253, L484_026259, L484_026268, L484_026273, L484_026301, L484_026309, L484_026318, L484_026324, L484_026334, L484_026337, L484_026354, L484_026380,
L484_026381, L484_026382, L484_026383, L484_026390, L484_026396, L484_026399, L484_026416, L484_026419, L484_026434, L484_026443, L484_026450, L484_026452, L484_026491, L484_026516, L484_026517, L484_026548, L484_026578, L484_026627, L484_026690, L484_026707, L484_026712, L484_026722, L484_026751, L484_026763, L484_026764,
L484_026792, L484_026847, L484_026858, L484_026887, L484_026902, L484_026911, L484_026917, L484_026949, L484_026953, L484_026961, L484_026978, L484_026998, L484_027006, L484_027007, L484_027010, L484_027043, L484_027044, L484_027106, L484_027127, L484_027139, L484_027147, L484_027151, L484_027167, L484_027168, L484_027198,
L484_027223, L484_027234, L484_027236, L484_027245, L484_027275, L484_027292, L484_027310, L484_027350, L484_027390, L484_027393, L484_027460, L484_027465, L484_027477, L484_027493, L484_027502, L484_027519, L484_027520, L484_027530, L484_027541, L484_027544, L484_027557, L484_027564, L484_027618, L484_027624, L484_027670,
L484_027672, L484_027702, L484_027718, L484_027783, L484_027790, L484_027798, L484_027807, L484_027812, L484_027842, L484_027860, L484_027880, L484_027895, L484_027931, L484_027947, L484_027952, L484_028024, L484_028082, L484_028083, L484_028085, L484_028086, OTU, Probable, Protein, Putative, Retrovirus-related,
Splicing, Uncharacterized
